Pyridoxal 5'-phosphate salvage in Hoeflea marina

Class: Cofactor metabolism. Proteins placed by automatic annotation (unreviewed entries).

Sub-pathway: pyridoxal 5'-phosphate from pyridoxine 5'-phosphate
Step 1 of 1: pyridoxal 5'-phosphate synthase (EC 1.4.3.5). Genes: pdxH (DFR52_102530, A0A317PM83)
  pyridoxine 5'-phosphate + O2 = pyridoxal 5'-phosphate + H2O2 [RHEA:15149]
  pyridoxamine 5'-phosphate + O2 + H2O = pyridoxal 5'-phosphate + H2O2 + NH4(+) [RHEA:15817]
